Organism: Zea mays
Source: MapMan bin assignment (PLAZA 5.0)

TRNA pseudouridine synthase (6):
- LOC100193430 (Putative tRNA pseudouridine synthase)
- LOC100283773 (Pseudouridine synthase family protein)
- LOC100193161 (pseudouridylate synthase)
- LOC100217116 (pseudouridylate synthase)
- LOC100280567 (pseudouridylate synthase)
- LOC100279238 (pseudouridylate synthase)

TRNA pseudouridine synthase (1):
- LOC100284263 (pseudouridylate synthase/ transporter)

TRNA pseudouridine synthase (4):
LOC100191435 LOC100280058 Zm00001eb054900 Zm00001eb281050

Dual-specificity tRNA/rRNA pseudouridine synthase (6):
LOC100272393 LOC100272613 LOC100285271 LOC100272459 LOC100217137 LOC100381582

TRNA pseudouridine synthase (1):
LOC100193157

MapMan bin: RNA processing > RNA modification > pseudouridylation
Identifier: 16.5.3
Parent bin: RNA processing > RNA modification
Child terms with annotated genes: RNA processing > RNA modification > pseudouridylation > tRNA pseudouridine synthase (TruA) (6); RNA processing > RNA modification > pseudouridylation > tRNA pseudouridine synthase (TruB) (1); RNA processing > RNA modification > pseudouridylation > tRNA pseudouridine synthase (TruD) (4); RNA processing > RNA modification > pseudouridylation > dual-specificity tRNA/rRNA pseudouridine synthase (RluA) (6); RNA processing > RNA modification > pseudouridylation > tRNA pseudouridine synthase (Pus10) (1)
